# Chromatin organisation > post-translational histone modification > histone acetylation > NuA4 histone acetyltransferase complex > assembly platform > assembly platform component TRA1

Organism: Marchantia polymorpha
Source: MapMan bin assignment (PLAZA 5.0)

Genes assigned to this bin (1):
- Mapoly0010s0094

Identifier: 12.3.1.1.2.2
Parent bin: Chromatin organisation > post-translational histone modification > histone acetylation > NuA4 histone acetyltransferase complex > assembly platform
